A KEGG organism pathway
Organism: Brucella anthropi OAB (Prokaryotes > Bacteria > Alphaproteobacteria > Brucella)
Derived from the reference map by orthology, which does not show that the pathway is active here.

[Reaction sequence 1]
Step 1: Oxaloacetate => Phosphoenolpyruvate. ATP + Oxaloacetate <=> ADP + Phosphoenolpyruvate + CO2 (R00341, EC 4.1.1.49). Catalysed by phosphoenolpyruvate carboxykinase (ATP): pckA (DR92_366).
Step 2: Phosphoenolpyruvate <=> 2-Phospho-D-glycerate. 2-Phospho-D-glycerate <=> Phosphoenolpyruvate + H2O (R00658, EC 4.2.1.11). Catalysed by enolase 1/2/3: eno (DR92_1548).
Step 3: 2-Phospho-D-glycerate <=> 3-Phospho-D-glycerate (R01518, EC 5.4.2.11). Catalysed by 2,3-bisphosphoglycerate-dependent phosphoglycerate mutase: gpm1 (DR92_893).
Step 4: 3-Phospho-D-glycerate <=> 3-Phospho-D-glyceroyl phosphate. ATP + 3-Phospho-D-glycerate <=> ADP + 3-Phospho-D-glyceroyl phosphate (R01512, EC 2.7.2.3). Catalysed by phosphoglycerate kinase: DR92_740.
Step 5: 3-Phospho-D-glyceroyl phosphate <=> D-Glyceraldehyde 3-phosphate. D-Glyceraldehyde 3-phosphate + Orthophosphate + NAD+ <=> 3-Phospho-D-glyceroyl phosphate + NADH + H+ (R01061, EC 1.2.1.12). Catalysed by glyceraldehyde 3-phosphate dehydrogenase (phosphorylating): gap (DR92_742).
Step 6: D-Glyceraldehyde 3-phosphate <=> Glycerone phosphate (R01015, EC 5.3.1.1). Catalysed by triosephosphate isomerase (TIM): tpiA (DR92_1543).
Step 7: Glycerone phosphate + D-Glyceraldehyde 3-phosphate <=> D-Fructose 1,6-bisphosphate. D-Fructose 1,6-bisphosphate <=> Glycerone phosphate + D-Glyceraldehyde 3-phosphate (R01068, EC 4.1.2.13). Catalysed by fructose-bisphosphate aldolase, class I: fbab (DR92_738); fructose-bisphosphate aldolase, class II: fba (DR92_3601).
Step 8: D-Fructose 1,6-bisphosphate => D-Fructose 6-phosphate. D-Fructose 1,6-bisphosphate + H2O <=> D-Fructose 6-phosphate + Orthophosphate (R00762, EC 3.1.3.11). Catalysed by fructose-1,6-bisphosphatase I: DR92_3602; fructose-1,6-bisphosphatase II / sedoheptulose-1,7-bisphosphatase: glpX (DR92_1409).

[Reaction sequence 2]
Step 1: Pyruvate + Thiamin diphosphate => 2-(alpha-Hydroxyethyl)thiamine diphosphate. Pyruvate + Thiamin diphosphate <=> 2-(alpha-Hydroxyethyl)thiamine diphosphate + CO2 (R00014, EC 1.2.4.1). Catalysed by pyruvate dehydrogenase E1 component subunit alpha: pdhA (DR92_1551); pyruvate dehydrogenase E1 component subunit beta: DR92_1552; pyruvate dehydrogenase E1 component: DR92_2279.
Step 2: 2-(alpha-Hydroxyethyl)thiamine diphosphate + Enzyme N6-(lipoyl)lysine <=> [Dihydrolipoyllysine-residue acetyltransferase] S-acetyldihydrolipoyllysine + Thiamin diphosphate (R03270, EC 1.2.4.1). Catalysed by pyruvate dehydrogenase E1 component subunit alpha: pdhA; pyruvate dehydrogenase E1 component subunit beta: DR92_1552; pyruvate dehydrogenase E1 component: DR92_2279.
Step 3: [Dihydrolipoyllysine-residue acetyltransferase] S-acetyldihydrolipoyllysine <=> Acetyl-CoA + Enzyme N6-(dihydrolipoyl)lysine. Acetyl-CoA + Enzyme N6-(dihydrolipoyl)lysine <=> CoA + [Dihydrolipoyllysine-residue acetyltransferase] S-acetyldihydrolipoyllysine (R02569, EC 2.3.1.12). Catalysed by pyruvate dehydrogenase E2 component (dihydrolipoyllysine-residue acetyltransferase): DR92_1553.
Alternative to steps 1-3: Pyruvate => Acetyl-CoA. Pyruvate + CoA + NAD+ <=> Acetyl-CoA + CO2 + NADH + H+ (R00209, EC 1.2.1.104). Catalysed by pyruvate dehydrogenase E1 component subunit alpha: pdhA; pyruvate dehydrogenase E1 component subunit beta: DR92_1552; pyruvate dehydrogenase E1 component: DR92_2279; dihydrolipoyl dehydrogenase: lpdA (DR92_1555), lpdA (DR92_479), lpdA (DR92_2932); pyruvate dehydrogenase E2 component (dihydrolipoyllysine-residue acetyltransferase): DR92_1553.
Step 4: Enzyme N6-(dihydrolipoyl)lysine <=> Enzyme N6-(lipoyl)lysine. Enzyme N6-(dihydrolipoyl)lysine + NAD+ <=> Enzyme N6-(lipoyl)lysine + NADH + H+ (R07618, EC 1.8.1.4). Catalysed by dihydrolipoyl dehydrogenase: lpdA.

[Reaction sequence 3 (genes listed for only part of it)]
Step 1: alpha-D-Glucose => alpha-D-Glucose 6-phosphate. ATP + alpha-D-Glucose <=> ADP + alpha-D-Glucose 6-phosphate (R01786, EC 2.7.1.2). Catalysed by glucokinase: glk (DR92_896).
Step 2: alpha-D-Glucose 6-phosphate <=> D-Fructose 6-phosphate (R13199, EC 5.3.1.9). Catalysed by glucose-6-phosphate isomerase: DR92_2571.
Step 3: D-Fructose 6-phosphate => D-Fructose 1,6-bisphosphate. Reaction R00756 or R05805. No gene is listed for this step.
Step 4: D-Fructose 1,6-bisphosphate <=> Glycerone phosphate + D-Glyceraldehyde 3-phosphate. Reaction R01068 (fbab, fba), as in step 7 of reaction sequence 1.
Step 5: Glycerone phosphate <=> D-Glyceraldehyde 3-phosphate. Reaction R01015 (tpiA), as in step 6 of reaction sequence 1.
Step 6: D-Glyceraldehyde 3-phosphate <=> 3-Phospho-D-glyceroyl phosphate. Reaction R01061 (gap), as in step 5 of reaction sequence 1.
Step 7: 3-Phospho-D-glyceroyl phosphate <=> 3-Phospho-D-glycerate. Reaction R01512 (DR92_740), as in step 4 of reaction sequence 1.
Step 8: 3-Phospho-D-glycerate <=> 2-Phospho-D-glycerate. Reaction R01518 (gpm1), as in step 3 of reaction sequence 1.
Step 9: 2-Phospho-D-glycerate <=> Phosphoenolpyruvate. Reaction R00658 (eno), as in step 2 of reaction sequence 1.
Step 10: Phosphoenolpyruvate => Pyruvate. ATP + Pyruvate <=> ADP + Phosphoenolpyruvate (R00200, EC 2.7.1.40). Catalysed by pyruvate kinase: pyk (DR92_718).

[Further reactions]
alpha-D-Glucose <=> beta-D-Glucose (R01602, EC 5.1.3.3). Catalysed by aldose 1-epimerase: galm (DR92_1829).
beta-D-Glucose => beta-D-Glucose 6-phosphate. ATP + beta-D-Glucose <=> ADP + beta-D-Glucose 6-phosphate (R01600, EC 2.7.1.2). Catalysed by glucokinase: glk.
alpha-D-Glucose 6-phosphate <=> beta-D-Glucose 6-phosphate (R02739, EC 5.3.1.9). Catalysed by glucose-6-phosphate isomerase: DR92_2571.
alpha-D-Glucose 6-phosphate <=> beta-D-Fructose 6-phosphate (R02740, EC 5.3.1.9). Catalysed by glucose-6-phosphate isomerase: DR92_2571.
Pyruvate <=> Phosphoenolpyruvate. ATP + Pyruvate + Orthophosphate <=> AMP + Phosphoenolpyruvate + Diphosphate (R00206, EC 2.7.9.1). Catalysed by pyruvate, orthophosphate dikinase: ppdK (DR92_2255).
Acetate => Acetyl-CoA. ATP + Acetate + CoA <=> AMP + Diphosphate + Acetyl-CoA (R00235, EC 6.2.1.1). Catalysed by acetyl-CoA synthetase: acs (DR92_642), DR92_3394.
Acetaldehyde <=> Acetate. Acetaldehyde + NAD+ + H2O <=> Acetate + NADH + H+ (R00710, EC 1.2.1.3). Catalysed by aldehyde dehydrogenase (NAD+): aldA (DR92_2710), DR92_848, DR92_3672.
Acetaldehyde <=> Acetate. Acetaldehyde + NADP+ + H2O <=> Acetate + NADPH + H+ (R00711, EC 1.2.1.-). Catalysed by aldehyde dehydrogenase: acoD (DR92_37).
Ethanol <=> Acetaldehyde. Ethanol + NADP+ <=> Acetaldehyde + NADPH + H+ (R00746, EC 1.1.1.2). Catalysed by alcohol dehydrogenase (NADP+): adhc1 (DR92_2880).
Ethanol <=> Acetaldehyde. Ethanol + NAD+ <=> Acetaldehyde + NADH + H+ (R00754, EC 1.1.1.1). Catalysed by alcohol dehydrogenase: DR92_1834; S-(hydroxymethyl)glutathione dehydrogenase / alcohol dehydrogenase: DR92_103; alcohol dehydrogenase, propanol-preferring: DR92_36.
D-Glucose 1-phosphate <=> alpha-D-Glucose 6-phosphate (R00959, EC 5.4.2.2). Catalysed by phosphoglucomutase: pgm (DR92_183).
Ethanol => Acetaldehyde. Ethanol + Ubiquinone <=> Acetaldehyde + Ubiquinol (R09479, EC 1.1.5.5). Catalysed by alcohol dehydrogenase (quinone), cytochrome c subunit: DR92_2252.

[Compounds on the reference map, across all species]
Pyruvate; Acetyl-CoA; D-Glucose; Acetate; Oxaloacetate; Thiamin diphosphate; Phosphoenolpyruvate; Acetaldehyde; D-Fructose 6-phosphate; D-Glucose 1-phosphate; Glycerone phosphate; D-Glyceraldehyde 3-phosphate; (S)-Lactate; 3-Phospho-D-glycerate; beta-D-Glucose; 3-Phospho-D-glyceroyl phosphate; alpha-D-Glucose; D-Fructose 1,6-bisphosphate; Ethanol; 2-Phospho-D-glycerate; alpha-D-Glucose 6-phosphate; 2,3-Bisphospho-D-glycerate; beta-D-Glucose 6-phosphate; Salicin; 2-(alpha-Hydroxyethyl)thiamine diphosphate; Arbutin; Arbutin 6-phosphate; Salicin 6-phosphate; Enzyme N6-(lipoyl)lysine; Enzyme N6-(dihydrolipoyl)lysine; [Dihydrolipoyllysine-residue acetyltransferase] S-acetyldihydrolipoyllysine

The pathway described above: Glycolysis / Gluconeogenesis - Brucella anthropi OAB
KEGG pathway oah00010
Class: Metabolism > Carbohydrate metabolism

Glycolysis is the process of converting glucose into pyruvate and generating small amounts of ATP (energy) and NADH (reducing power). It is a central pathway that produces important precursor metabolites: six-carbon compounds of glucose-6P and fructose-6P and three-carbon compounds of glycerone-P, glyceraldehyde-3P, glycerate-3P, phosphoenolpyruvate, and pyruvate. Acetyl-CoA, another important precursor metabolite, is produced by oxidative decarboxylation of pyruvate. When the enzyme genes of this pathway are examined in completely sequenced genomes, the reaction steps of three-carbon compounds from glycerone-P to pyruvate form a conserved core module, which is found in almost all organisms and which sometimes contains operon structures in bacterial genomes. Gluconeogenesis is a synthesis pathway of glucose from noncarbohydrate precursors. It is essentially a reversal of glycolysis with minor variations of alternative paths.

[Modules complete in this genome]
Glycolysis, core module involving three-carbon compounds (M00002)
Gluconeogenesis, oxaloacetate => fructose-6P (M00003)
Pyruvate oxidation, pyruvate => acetyl-CoA (M00307)

[Related pathways]
Citrate cycle (TCA cycle); Pentose phosphate pathway; Starch and sucrose metabolism; Pyruvate metabolism; Propanoate metabolism; Carbon fixation by Calvin cycle
